Ascorbate and aldarate metabolism - Mycobacterium adipatum
KEGG pathway madi00053
Organism: Mycobacterium adipatum (Prokaryotes > Bacteria > Actinomycetota > Mycobacterium)
The steps and any description are KEGG's general ones. This genome's genes are matched to them by orthology.
Only part of this genome's gene assignments is listed here.
Class: Metabolism > Carbohydrate metabolism

[UDP-GlcA/GalA biosynthesis, UDP-Glc => UDP-GlcA => UDP-GalA (module M00999, complete in this genome)]
(1) UDP-glucose => UDP-glucuronate. UDP-glucose + H2O + 2 NAD+ <=> UDP-glucuronate + 2 NADH + 2 H+ (R00286, EC 1.1.1.22). Catalysed by UDPglucose 6-dehydrogenase: A7U43_17170.
(2) UDP-glucuronate <=> UDP-D-galacturonate (R01385, EC 5.1.3.6). Catalysed by UDP-glucuronate 4-epimerase: A7U43_19015.

[Further reactions]
- L-Ribulose 5-phosphate <=> D-Xylulose 5-phosphate (R05850, EC 5.1.3.4). Catalysed by L-ribulose-5-phosphate 4-epimerase: A7U43_23870.
- D-Glucuronolactone <=> D-Glucarate. D-Glucuronolactone + NAD+ + 2 H2O <=> D-Glucarate + NADH + H+ (R02957, EC 1.2.1.3). Catalysed by aldehyde dehydrogenase (NAD+): A7U43_01110, A7U43_02320, A7U43_04065, A7U43_07385, A7U43_10170, A7U43_11435, A7U43_15295, A7U43_19710, A7U43_21110, A7U43_26960.
- D-Glucarate <=> 5-Dehydro-4-deoxy-D-glucarate. D-Glucarate <=> 5-Dehydro-4-deoxy-D-glucarate + H2O (R02752, EC 4.2.1.40). Catalysed by glucarate dehydratase: A7U43_06185, A7U43_06255.
- 5-Dehydro-4-deoxy-D-glucarate <=> 2,5-Dioxopentanoate. 5-Dehydro-4-deoxy-D-glucarate <=> 2,5-Dioxopentanoate + H2O + CO2 (R02279, EC 4.2.1.41). Catalysed by 5-dehydro-4-deoxyglucarate dehydratase: A7U43_06180.
- 2,5-Dioxopentanoate <=> 2-Oxoglutarate. 2,5-Dioxopentanoate + NADP+ + H2O <=> 2-Oxoglutarate + NADPH + H+ (R00264, EC 1.2.1.26, 1.2.1.3). Catalysed by aldehyde dehydrogenase (NAD+): A7U43_01110, A7U43_02320, A7U43_04065, A7U43_07385, A7U43_10170, A7U43_11435, A7U43_15295, A7U43_19710, A7U43_21110, A7U43_26960; 2,5-dioxopentanoate dehydrogenase: A7U43_06175.
- D-Glucarate <=> 2-Dehydro-3-deoxy-D-glucarate. D-Glucarate <=> 2-Dehydro-3-deoxy-D-glucarate + H2O (R08056, EC 4.2.1.40). Catalysed by glucarate dehydratase: A7U43_06185, A7U43_06255.
- D-Galactarate <=> 5-Dehydro-4-deoxy-D-glucarate. D-Galactarate <=> 5-Dehydro-4-deoxy-D-glucarate + H2O (R05608, EC 4.2.1.42). Catalysed by L-talarate/galactarate dehydratase: A7U43_01625.

[Modules complete in this genome]
- UDP-GlcA/GalA biosynthesis, UDP-Glc => UDP-GlcA => UDP-GalA (M00999)
